Organism: Falsiruegeria litorea R37. Proteins placed by automatic annotation (unreviewed entries).

Other members. Genes: acpP_2 (TRL7639_02403, A0A1Y5SNM3)

Pathway: KDO(2)-lipid A biosynthesis (glycolipid biosynthesis) in Falsiruegeria litorea R37.
